Nitrate reduction (assimilation) in Microbacterium azadirachtae

Class: Nitrogen metabolism. Proteins placed by automatic annotation (unreviewed entries).

Member: assimilatory sulfite reductase (ferredoxin) (EC 1.8.7.1). Genes: nasD (RL72_01696, A0A0F0KVV4), nasD (RS86_00228, A0A0F0LVB0)
  hydrogen sulfide + 6 oxidized [2Fe-2S]-[ferredoxin] + 3 H2O = sulfite + 6 reduced [2Fe-2S]-[ferredoxin] + 7 H(+) [RHEA:23132]
